MapMan bin: Redox homeostasis > tocopherol biosynthesis > phytyl-phosphate kinase (VTE6)
Species: Fragaria vesca
Database: MapMan bin assignment (PLAZA 5.0)
Identifier: 10.6.8
Parent bin: Redox homeostasis > tocopherol biosynthesis

Genes assigned to this bin (1):
- FvH4_3g17770
